Pathway: Two-component system - Borreliella sinica
KEGG pathway bsin02020
Organism: Borreliella sinica (Prokaryotes > Bacteria > Spirochaetota > Borreliella)
Derived from the reference map by orthology, which does not show that the pathway is active here.
Only part of this genome's gene assignments is listed here.
Class: Environmental Information Processing > Signal transduction

Interactions and regulation (reference wiring, genes placed by orthology):
QIA41_00895 [cheA]/QIA41_01450 [cheA] activates QIA41_01435 [cheY] and QIA41_01445 [cheB] by phosphorylation.

Genes:
QIA41_04070: protein-glutamate O-methyltransferase [K00575; EC 2.1.1.80]
QIA41_03740: acetyl-CoA C-acyltransferase [K00626; EC 2.3.1.9]
dnaA (QIA41_02100): chromosomal replication initiator protein [K02313]
flaB (QIA41_03555): flagellin [K02406]
QIA41_02200: ATP-binding protein [K02489; EC 2.7.13.3]
rpoN (QIA41_02035): RNA polymerase sigma-54 factor [K03092]
QIA41_00895: chemotaxis protein CheW [K03407; EC 2.7.13.3]
QIA41_01450: chemotaxis protein CheA [K03407; EC 2.7.13.3]
QIA41_01445: chemotaxis protein CheB [K03412; EC 3.1.1.61, 3.5.1.44]
QIA41_01435: response regulator [K03413]
csrA (QIA41_03380): carbon storage regulator [K03563]
QIA41_01370: D-alanyl-D-alanine carboxypeptidase family protein [K07260; EC 3.4.17.14]
